# One carbon pool by folate - Spirosoma foliorum
KEGG pathway sfol00670
Organism: Spirosoma foliorum (Prokaryotes > Bacteria > Bacteroidota > Spirosoma)
Derived from the reference map by orthology, which does not show that the pathway is active here.
Class: Metabolism > Metabolism of cofactors and vitamins

Methionine degradation (module M00035, complete in this genome):
(1) L-Methionine => S-Adenosyl-L-methionine. Orthophosphate + Diphosphate + S-Adenosyl-L-methionine <=> ATP + L-Methionine + H2O (R00177, EC 2.5.1.6). Catalysed by S-adenosylmethionine synthetase: H3H32_20835.
(2) S-Adenosyl-L-methionine => S-Adenosyl-L-homocysteine. S-Adenosyl-L-methionine + DNA cytosine <=> S-Adenosyl-L-homocysteine + 5-Methylcytosine in DNA (R04858, EC 2.1.1.37). Catalysed by DNA (cytosine-5)-methyltransferase 1: H3H32_10975, H3H32_26685.
(3) S-Adenosyl-L-homocysteine => L-Homocysteine. S-Adenosyl-L-homocysteine + H2O <=> Adenosine + L-Homocysteine (R00192, EC 3.13.2.1). Catalysed by adenosylhomocysteinase: H3H32_01035.
(4) L-Serine + L-Homocysteine => L-Cystathionine. L-Serine + L-Homocysteine <=> L-Cystathionine + H2O (R01290, EC 4.2.1.22). Catalysed by cystathionine beta-synthase: H3H32_32980.

C1-unit interconversion, prokaryotes (module M00140, partly present):
(1) Tetrahydrofolate <=> 5,10-Methylenetetrahydrofolate. 5,10-Methylenetetrahydrofolate + Glycine + H2O <=> Tetrahydrofolate + L-Serine (R00945, EC 2.1.2.1). Catalysed by glycine hydroxymethyltransferase: H3H32_28685.
(2) 5,10-Methylenetetrahydrofolate <=> 5,10-Methenyltetrahydrofolate. 5,10-Methylenetetrahydrofolate + NADP+ <=> 5,10-Methenyltetrahydrofolate + NADPH (R01220, EC 1.5.1.5). Catalysed by methylenetetrahydrofolate dehydrogenase (NADP+) / methenyltetrahydrofolate cyclohydrolase: H3H32_14810.
(3) 5,10-Methenyltetrahydrofolate <=> 10-Formyltetrahydrofolate. 5,10-Methenyltetrahydrofolate + H2O <=> 10-Formyltetrahydrofolate + H+ (R01655, EC 3.5.4.9). Catalysed by methylenetetrahydrofolate dehydrogenase (NADP+) / methenyltetrahydrofolate cyclohydrolase: H3H32_14810.
(4) 10-Formyltetrahydrofolate <=> Tetrahydrofolate. Reaction R00943. No gene is listed for this step.

Further reactions:
* L-Cystathionine => L-Cysteine. L-Cystathionine + H2O <=> L-Cysteine + Ammonia + 2-Oxobutanoate (R01001, EC 4.4.1.1). Catalysed by cystathionine gamma-lyase: H3H32_31235.
* 5-Methyltetrahydrofolate <=> Tetrahydrofolate. 5-Methyltetrahydrofolate + L-Homocysteine <=> Tetrahydrofolate + L-Methionine (R00946, EC 2.1.1.13). Catalysed by 5-methyltetrahydrofolate--homocysteine methyltransferase: metH (H3H32_22180).
* Tetrahydrofolate <=> 5,10-Methylenetetrahydrofolate. [Protein]-S8-aminomethyldihydrolipoyllysine + Tetrahydrofolate <=> Dihydrolipoylprotein + 5,10-Methylenetetrahydrofolate + Ammonia (R04125, EC 2.1.2.10). Catalysed by glycine cleavage system T protein (aminomethyltransferase): gcvT (H3H32_36815).
* 5,10-Methylenetetrahydrofolate <=> Dihydrofolate. dUMP + 5,10-Methylenetetrahydrofolate <=> Dihydrofolate + dTMP (R02101, EC 2.1.1.45). Catalysed by thymidylate synthase: H3H32_15315.
* Dihydrofolate <=> Tetrahydrofolate. Tetrahydrofolate + NAD+ <=> Dihydrofolate + NADH + H+ (R00936, EC 1.5.1.3). Catalysed by dihydrofolate reductase: H3H32_05170.
* Dihydrofolate <=> Tetrahydrofolate. Tetrahydrofolate + NADP+ <=> Dihydrofolate + NADPH + H+ (R00939, EC 1.5.1.3). Catalysed by dihydrofolate reductase: H3H32_05170.
* 5,10-Methylenetetrahydrofolate => 5-Methyltetrahydrofolate. 5-Methyltetrahydrofolate + NAD+ <=> 5,10-Methylenetetrahydrofolate + NADH + H+ (R07168, EC 1.5.1.54). Catalysed by methylenetetrahydrofolate reductase (NADH): metF (H3H32_12965).
* 5,10-Methenyltetrahydrofolate => Folinic acid. Folinic acid <=> 5,10-Methenyltetrahydrofolate + H2O (R02300, EC 2.1.2.10). Catalysed by glycine cleavage system T protein (aminomethyltransferase): gcvT.
* Folinic acid => 5,10-Methenyltetrahydrofolate. ATP + Folinic acid + H+ <=> ADP + Orthophosphate + 5,10-Methenyltetrahydrofolate (R02301, EC 6.3.3.2). Catalysed by 5-formyltetrahydrofolate cyclo-ligase: H3H32_31835.
* 5,10-Methenyltetrahydrofolate => Tetrahydrofolate. 5'-Phosphoribosylglycinamide + 5,10-Methenyltetrahydrofolate + H2O <=> 5'-Phosphoribosyl-N-formylglycinamide + Tetrahydrofolate (R04326, EC 2.1.2.2). Catalysed by phosphoribosylglycinamide formyltransferase 1: purN (H3H32_28145).
* 10-Formyltetrahydrofolate => Tetrahydrofolate. 10-Formyltetrahydrofolate + H2O <=> Formate + Tetrahydrofolate (R00944, EC 3.5.1.10). Catalysed by formyltetrahydrofolate deformylase: purU (H3H32_32295).
* 10-Formyltetrahydrofolate <=> Tetrahydrofolate. 10-Formyltetrahydrofolate + 5'-Phosphoribosylglycinamide <=> Tetrahydrofolate + 5'-Phosphoribosyl-N-formylglycinamide (R04325, EC 2.1.2.2). Catalysed by phosphoribosylglycinamide formyltransferase 1: purN.
* 10-Formyltetrahydrofolate <=> Tetrahydrofolate. 10-Formyltetrahydrofolate + 1-(5'-Phosphoribosyl)-5-amino-4-imidazolecarboxamide <=> Tetrahydrofolate + 1-(5'-Phosphoribosyl)-5-formamido-4-imidazolecarboxamide (R04560, EC 2.1.2.3). Catalysed by phosphoribosylaminoimidazolecarboxamide formyltransferase / IMP cyclohydrolase: purH (H3H32_31030).
* Folate => Tetrahydrofolate. Tetrahydrofolate + 2 NAD+ <=> Folate + 2 NADH + 2 H+ (R00937, EC 1.5.1.3). Catalysed by dihydrofolate reductase: H3H32_05170.
* Folate => Tetrahydrofolate. Tetrahydrofolate + 2 NADP+ <=> Folate + 2 NADPH + 2 H+ (R00940, EC 1.5.1.3). Catalysed by dihydrofolate reductase: H3H32_05170.
* Folate <=> Dihydrofolate. Dihydrofolate + NAD+ <=> Folate + NADH + H+ (R02235, EC 1.5.1.3). Catalysed by dihydrofolate reductase: H3H32_05170.
* Folate <=> Dihydrofolate. Dihydrofolate + NADP+ <=> Folate + NADPH + H+ (R02236, EC 1.5.1.3). Catalysed by dihydrofolate reductase: H3H32_05170.

Other genes on the map:
* gcvP (H3H32_31520): aminomethyl-transferring glycine dehydrogenase [K00281; EC 1.4.4.2]
* lpdA (H3H32_27430): dihydrolipoyl dehydrogenase [K00382; EC 1.8.1.4]
* lpdA (H3H32_32480): dihydrolipoyl dehydrogenase [K00382; EC 1.8.1.4]
* gcvH (H3H32_25750): glycine cleavage system protein GcvH [K02437]

Modules complete in this genome:
* Tetrahydrofolate biosynthesis, GTP => THF (M00126)
* Methionine degradation (M00035)
* Cysteine biosynthesis, homocysteine + serine => cysteine (M00338)
* Glycine cleavage system (M00621)
